# Gpr107
Organism: Mus musculus (translated from human by orthology)
Evidence: text mining, prediction, high-throughput screens or automatic expansion of pathway diagrams; not curated as such by hand
Identifier: Q8BUV8
Protein name: Protein GPR107

Text-mined or predicted regulation:
E2f4 (Transcription factor E2F4) regulates transcription of Gpr107 [HTRIdb, PAZAR, DoRothEA confidence D; PMID 17531812]
Transcription factors without a cited paper, each regulates transcription of Gpr107: Cebpa, Ctcf, Egr1, Esr1, Ets1, Foxa1, Gata2, Hnf4a, Mitf, Prdm14, Spi1, Tfap2c, Tp53, Znf263 [PAZAR, DoRothEA confidence D]; Fos, Gata3 [HOCOMOCO, PAZAR, DoRothEA confidence C]; Runx1 [JASPAR, PAZAR, DoRothEA confidence C]; Stat5b, Znf207 [ReMap, DoRothEA confidence D]